Organism: Baudoinia panamericana UAMH 10762. Proteins placed by automatic annotation (unreviewed entries).

Member: enoyl-CoA hydratase 2 (EC 4.2.1.119); (3R)-hydroxyacyl-CoA dehydrogenase (EC 1.1.1.n12). Genes: BAUCODRAFT_37217 (M2N3G8)
  a (3R)-3-hydroxyacyl-CoA = a (2E)-enoyl-CoA + H2O [RHEA:26526]
  a (3R)-3-hydroxyacyl-CoA + NAD(+) = a 3-oxoacyl-CoA + NADH + H(+) [RHEA:32711]
Other members. Genes: BAUCODRAFT_295553 (M2M879)

Pathway: fatty acid beta-oxidation (lipid metabolism) in Baudoinia panamericana UAMH 10762.
